maker-scaffold00804-snap-gene-0.42 targets
Castanea mollissima, PlantRegMap

Genes with the motif in their promoter (403):
augustus_masked-scaffold00176-abinit-gene-1.1, augustus_masked-scaffold00508-abinit-gene-0.8, augustus_masked-scaffold00586-abinit-gene-0.4, augustus_masked-scaffold00787-abinit-gene-0.6, augustus_masked-scaffold01204-abinit-gene-0.2, augustus_masked-scaffold01302-abinit-gene-0.9, augustus_masked-scaffold01322-abinit-gene-0.7, augustus_masked-scaffold01718-abinit-gene-0.5, augustus_masked-scaffold01798-abinit-gene-0.0, augustus_masked-scaffold02420-abinit-gene-0.7, augustus_masked-scaffold02512-abinit-gene-0.8, augustus_masked-scaffold03713-abinit-gene-0.3, augustus_masked-scaffold04470-abinit-gene-0.7, augustus_masked-scaffold04550-abinit-gene-0.6, augustus_masked-scaffold04623-abinit-gene-0.2, augustus_masked-scaffold04746-abinit-gene-0.4, augustus_masked-scaffold05329-abinit-gene-0.1, augustus_masked-scaffold05604-abinit-gene-0.1, augustus_masked-scaffold06862-abinit-gene-0.0, augustus_masked-scaffold06882-abinit-gene-0.2, augustus_masked-scaffold06898-abinit-gene-0.0, augustus_masked-scaffold07152-abinit-gene-0.3, augustus_masked-scaffold07269-abinit-gene-0.0, augustus_masked-scaffold08192-abinit-gene-0.3, augustus_masked-scaffold09552-abinit-gene-0.4,
augustus_masked-scaffold09633-abinit-gene-0.0, augustus_masked-scaffold09723-abinit-gene-0.0, augustus_masked-scaffold10383-abinit-gene-0.1, augustus_masked-scaffold11663-abinit-gene-0.1, augustus_masked-scaffold12994-abinit-gene-0.1, augustus_masked-scaffold13512-abinit-gene-0.2, augustus_masked-scaffold18690-abinit-gene-0.0, augustus_masked-scaffold18933-abinit-gene-0.0, augustus_masked-scaffold19696-abinit-gene-0.0, g10044, g10328, g10676, g1118, g11202, g11280, g11415, g11647, g11697, g11785, g12123, g1278, g12901, g12961, g13027, g13302,
g13452, g14083, g14337, g14773, g15161, g15215, g15430, g15954, g15956, g16343, g16410, g16429, g16593, g16768, g16781, g16826, g16916, g17029, g17381, g17616, g17624, g17801, g1801, g1802, g18195,
g18374, g18405, g1843, g18525, g18656, g19805, g1988, g20088, g20134, g20189, g20324, g22804, g22886, g23545, g23921, g2426, g2451, g24532, g24824, g25273, g25275, g25373, g25408, g25476, g25513,
g25963, g26902, g26938, g27239, g27324, g27393, g27703, g27737, g27962, g28059, g28112, g28941, g28988, g29206, g29271, g29272, g29273, g29287, g29611, g29707, g29958, g30450, g30672, g31874, g32077,
g32561, g32726, g33440, g3370, g34217, g34276, g35014, g35296, g35387, g35786, g3605, g36134, g36191, g3643, g36445, g36480, g36637, g36718, g36806, g36944, g36952, g37757, g38218, g38636, g39324,
g39376, g39387, g40299, g40436, g4055, g40765, g40825, g40885, g40967, g40968, g41225, g4123, g4128, g41372, g41471, g41531, g42008, g42225, g42417, g42949, g43439, g43687, g43793, g43820, g43852,
g44447, g44828, g44860, g44876, g45633, g45724, g45785, g45852, g46048, g46083, g46156, g46184, g46760, g46762, g46824, g46910, g46937, g47026, g47239, g47828, g47982, g48086, g48130, g48166, g48333,
g48508, g48674, g48756, g48800, g49349, g49371, g49447, g49634, g49973, g50119, g5014, g50390, g50460, g5077, g50822, g50935, g52083, g52084, g52253, g52453, g5250, g52554, g52677, g529, g53362,
g5385, g53888, g53929, g54072, g54271, g54306, g54316, g5477, g55141, g5525, g55253, g55358, g56016, g5663, g56819, g56820, g56884, g57430, g57528, g58126, g58614, g58759, g58848, g58855, g59263,
g59786, g59851, g60153, g60663, g60798, g60949, g62353, g62495, g63300, g63541, g63649, g63739, g64033, g64459, g6610, g66249, g67122, g68294, g68378, g68579, g6940, g69792, g69859, g69917, g69943,
g70121, g70631, g70916, g71686, g71748, g71844, g73346, g7340, g73640, g7668, g77135, g7729, g7734, g7801, g78056, g7948, g80158, g8208, g8317, g8435, g871, g874, g9008, g9249, g931,
g9631, g9842, maker-scaffold00025-snap-gene-1.39, maker-scaffold00033-snap-gene-0.23, maker-scaffold00058-snap-gene-0.45, maker-scaffold00072-snap-gene-0.26, maker-scaffold00176-augustus-gene-0.24, maker-scaffold00202-augustus-gene-0.27, maker-scaffold00206-augustus-gene-0.45, maker-scaffold00270-augustus-gene-0.26, maker-scaffold00278-augustus-gene-0.34, maker-scaffold00320-augustus-gene-0.37, maker-scaffold00377-snap-gene-0.36, maker-scaffold00518-snap-gene-0.34, maker-scaffold00524-augustus-gene-0.42, maker-scaffold00684-augustus-gene-0.48, maker-scaffold00717-augustus-gene-0.36, maker-scaffold00767-snap-gene-0.32, maker-scaffold00774-augustus-gene-0.47, maker-scaffold00813-snap-gene-0.52, maker-scaffold00854-augustus-gene-0.40, maker-scaffold00858-snap-gene-0.37, maker-scaffold00933-snap-gene-0.42, maker-scaffold00940-snap-gene-0.44, maker-scaffold01129-augustus-gene-0.34,
maker-scaffold01165-snap-gene-0.37, maker-scaffold01172-snap-gene-0.42, maker-scaffold01341-augustus-gene-0.42, maker-scaffold01416-snap-gene-0.36, maker-scaffold01436-snap-gene-0.33, maker-scaffold01526-snap-gene-0.29, maker-scaffold01560-augustus-gene-0.32, maker-scaffold01704-augustus-gene-0.26, maker-scaffold01747-augustus-gene-0.34, maker-scaffold01755-snap-gene-0.22, maker-scaffold01791-snap-gene-0.37, maker-scaffold01885-snap-gene-0.37, maker-scaffold02203-augustus-gene-0.25, maker-scaffold02213-augustus-gene-0.26, maker-scaffold02229-augustus-gene-0.16, maker-scaffold03025-augustus-gene-0.16, maker-scaffold03121-augustus-gene-0.26, maker-scaffold03538-augustus-gene-0.16, maker-scaffold03683-snap-gene-0.27, maker-scaffold03804-augustus-gene-0.15, maker-scaffold04069-snap-gene-0.16, maker-scaffold04302-snap-gene-0.18, maker-scaffold04363-augustus-gene-0.10, maker-scaffold04384-snap-gene-0.20, maker-scaffold04633-snap-gene-0.23,
maker-scaffold04673-snap-gene-0.17, maker-scaffold04746-snap-gene-0.22, maker-scaffold05309-augustus-gene-0.15, maker-scaffold05694-snap-gene-0.22, maker-scaffold05706-augustus-gene-0.12, maker-scaffold06161-snap-gene-0.16, maker-scaffold06176-snap-gene-0.19, maker-scaffold06465-snap-gene-0.16, maker-scaffold06564-snap-gene-0.6, maker-scaffold06585-snap-gene-0.10, maker-scaffold06729-snap-gene-0.15, maker-scaffold06757-snap-gene-0.9, maker-scaffold06927-augustus-gene-0.11, maker-scaffold07172-augustus-gene-0.9, maker-scaffold07526-snap-gene-0.15, maker-scaffold07664-snap-gene-0.7, maker-scaffold07912-augustus-gene-0.13, maker-scaffold07962-snap-gene-0.14, maker-scaffold08105-snap-gene-0.15, maker-scaffold08545-snap-gene-0.13, maker-scaffold10272-snap-gene-0.6, maker-scaffold10446-augustus-gene-0.12, maker-scaffold10826-augustus-gene-0.6, maker-scaffold10935-augustus-gene-0.8, maker-scaffold12040-snap-gene-0.9,
maker-scaffold12304-snap-gene-0.12, maker-scaffold12328-augustus-gene-0.5, maker-scaffold12759-augustus-gene-0.3, maker-scaffold13538-augustus-gene-0.9, maker-scaffold13927-snap-gene-0.9, maker-scaffold15087-augustus-gene-0.7, maker-scaffold16038-snap-gene-0.3, maker-scaffold16064-snap-gene-0.4, maker-scaffold17911-snap-gene-0.4, maker-scaffold20628-snap-gene-0.4, maker-scaffold22139-augustus-gene-0.5, maker-scaffold24656-snap-gene-0.3, maker-scaffold28027-snap-gene-0.2, maker-scaffold31887-augustus-gene-0.2, maker-scaffold33488-snap-gene-0.0, snap_masked-scaffold00060-abinit-gene-0.30, snap_masked-scaffold00221-abinit-gene-0.13, snap_masked-scaffold01473-abinit-gene-0.19, snap_masked-scaffold02003-abinit-gene-0.9, snap_masked-scaffold03629-abinit-gene-0.14, snap_masked-scaffold05341-abinit-gene-0.18, snap_masked-scaffold05739-abinit-gene-0.7, snap_masked-scaffold07307-abinit-gene-0.7, snap_masked-scaffold09671-abinit-gene-0.7, snap_masked-scaffold12632-abinit-gene-0.0,
snap_masked-scaffold12860-abinit-gene-0.3, snap_masked-scaffold19992-abinit-gene-0.3, snap_masked-scaffold24000-abinit-gene-0.1
